Organism: Maudiozyma saulgeensis. Proteins placed by automatic annotation (unreviewed entries).

Other members. Genes: KASA_0N04422G (A0A1X7R4W0)

Pathway: glycerol degradation via glycerol kinase pathway (polyol metabolism) in Maudiozyma saulgeensis.
